Organism: Tritrichomonas foetus. Proteins placed by automatic annotation (unreviewed entries).

Sub-pathway: D-glyceraldehyde 3-phosphate and beta-D-fructose 6-phosphate from D-ribose 5-phosphate and D-xylulose 5-phosphate (non-oxidative stage)
Step 2 of 3: transaldolase (EC 2.2.1.2). Genes: tal (TRFO_34491, A0A1J4JKI2)
  D-sedoheptulose 7-phosphate + D-glyceraldehyde 3-phosphate = D-erythrose 4-phosphate + beta-D-fructose 6-phosphate [RHEA:17053]

Sub-pathway: D-ribulose 5-phosphate from D-glucose 6-phosphate (oxidative stage)
Step 1 of 3: glucose-6-phosphate dehydrogenase (NADP(+)) (EC 1.1.1.49); glucose-6-phosphate dehydrogenase [NAD(P)(+)] (EC 1.1.1.363). Genes: TRFO_33428 (A0A1J4JLM9), TRFO_26174 (A0A1J4K4W8), TRFO_41362 (A0A1J4L0G0)
  D-glucose 6-phosphate + NADP(+) = 6-phospho-D-glucono-1,5-lactone + NADPH + H(+) [RHEA:15841]
Step 3 of 3: phosphogluconate dehydrogenase (NADP(+)-dependent, decarboxylating) (EC 1.1.1.44). Genes: TRFO_31121 (A0A1J4JWM2), TRFO_02694 (A0A1J4KYV6)
  6-phospho-D-gluconate + NADP(+) = D-ribulose 5-phosphate + CO2 + NADPH [RHEA:10116]

Pathway: pentose phosphate pathway (carbohydrate degradation) in Tritrichomonas foetus.
